Organism: Pontivivens ytuae. Proteins placed by automatic annotation (unreviewed entries).

Sub-pathway: 7,8-dihydroneopterin triphosphate from GTP
Step 1 of 1: GTP cyclohydrolase I (EC 3.5.4.16). Genes: folE (I0K15_14415, A0A7S9LPU0)
  GTP + H2O = 7,8-dihydroneopterin 3'-triphosphate + formate + H(+) [RHEA:17473]

Pathway: 7,8-dihydroneopterin triphosphate biosynthesis (cofactor biosynthesis) in Pontivivens ytuae.
